Dimethylallyl diphosphate biosynthesis in Vibrio anguillarum

Class: Isoprenoid biosynthesis. Proteins placed by automatic annotation (unreviewed entries).

Sub-pathway: dimethylallyl diphosphate from (2E)-4-hydroxy-3-methylbutenyl diphosphate
Step 1 of 1: 4-hydroxy-3-methylbut-2-enyl diphosphate reductase (EC 1.17.7.4). Genes: ispH (DYL72_10975, A0A1Y0NY23)
  isopentenyl diphosphate + 2 oxidized [2Fe-2S]-[ferredoxin] + H2O = (2E)-4-hydroxy-3-methylbut-2-enyl diphosphate + 2 reduced [2Fe-2S]-[ferredoxin] + 2 H(+) [RHEA:24488]
  dimethylallyl diphosphate + 2 oxidized [2Fe-2S]-[ferredoxin] + H2O = (2E)-4-hydroxy-3-methylbut-2-enyl diphosphate + 2 reduced [2Fe-2S]-[ferredoxin] + 2 H(+) [RHEA:24825]
